EMBL GEMs Cribrihabitans marinus DSM 29340: Glycolysis / Gluconeogenesis
Organism: Cribrihabitans marinus DSM 29340
20 reactions and 26 genes.
The model file names no subsystems; reactions are grouped by the subsystem or pathway that their identifiers have in BiGG, VMH, KEGG or MetaCyc, so a group may be only a fragment of its pathway.

1. Enolase (ENO), EC 4.2.1.11
   D-Glycerate 2-phosphate <=> H2O + Phosphoenolpyruvate  (cytosol)
   Genes: WP_092361742.1 or WP_092371498.1

2. Pyruvate kinase (PYK), EC 2.7.1.40
   ADP + H+ + Phosphoenolpyruvate => ATP + Pyruvate  (cytosol)
   Genes: WP_092363375.1 or WP_092368909.1

3. Pyruvate dehydrogenase (PDH), EC 2.3.1.12
   CoA + NAD+ + Pyruvate => Acetyl-CoA + CO2 + NADH  (cytosol)
   Genes: (WP_092367572.1 and WP_092367575.1 and WP_092367578.1) or (WP_092367572.1 and WP_092367575.1 and WP_092369809.1)

4. Pyruvate-ferredoxin oxidoreductase (POR_syn), EC 1.2.7.1, 1.2.7.11
   CoA + Pyruvate + 2 Oxidized ferredoxin => Acetyl-CoA + CO2 + H+ + 2 Reduced ferredoxin  (cytosol)

5. Fructose-bisphosphate aldolase (FBA), EC 4.1.2.13
   D-Fructose 1,6-bisphosphate <=> Dihydroxyacetone phosphate + Glyceraldehyde 3-phosphate  (cytosol)
   Genes: WP_092362187.1 or WP_092365685.1

6. Triose-phosphate isomerase (TPI), EC 5.3.1.1
   Dihydroxyacetone phosphate <=> Glyceraldehyde 3-phosphate  (cytosol)
   Genes: WP_092361925.1 or WP_092363464.1

7. Fructose 6-phosphate aldolase (F6PA), EC 4.1.2
   D-Fructose 6-phosphate <=> Dihydroxyacetone + Glyceraldehyde 3-phosphate  (cytosol)

8. Glyceraldehyde-3-phosphate dehydrogenase (GAPD), EC 1.2.1.59
   Glyceraldehyde 3-phosphate + NAD+ + Phosphate <=> 3-Phospho-D-glyceroyl phosphate + H+ + NADH  (cytosol)
   Genes: WP_092362491.1 or WP_092369719.1 or WP_092371112.1

9. Glyceraldehyde-3-phosphate dehydrogenase (NAD(P)+) (phosphorylating) (GAPDi_nadp), EC 1.2.1.59
   3-Phospho-D-glyceroyl phosphate + H+ + NADPH => Glyceraldehyde 3-phosphate + NADP+ + Phosphate  (cytosol)
   Genes: WP_092371112.1

10. Phosphoglycerate kinase (PGK), EC 2.7.2.3
   3-Phospho-D-glycerate + ATP <=> 3-Phospho-D-glyceroyl phosphate + ADP  (cytosol)
   Genes: WP_092363464.1

11. Fructose-bisphosphatase (FBP), EC 3.1.3.11
   D-Fructose 1,6-bisphosphate + H2O => D-Fructose 6-phosphate + Phosphate  (cytosol)
   Genes: WP_092362061.1 or WP_092366373.1

12. Glucose 6 phosphate isomerase (G6PI3), EC 5.3.1.9
   Beta D glucose 6 phosphate <=> D-Fructose 6-phosphate  (cytosol)

13. Glucose-6-phosphate isomerase (PGI), EC 5.3.1.9
   D-Glucose 6-phosphate <=> D-Fructose 6-phosphate  (cytosol)
   Genes: WP_092363831.1

14. Glycine-cleavage complex (GCCc), EC 1.8.1.4
   NAD+ + Dihydrolipolprotein => H+ + NADH + Lipoylprotein  (cytosol)
   Genes: WP_092371100.1

15. Hexokinase (D-glucose:ATP) (HEX1), EC 2.7.1.2
   ATP + D-Glucose => ADP + D-Glucose 6-phosphate + H+  (cytosol)
   Genes: WP_092362481.1 or WP_092362483.1

16. PEPCK re (PEPCK_re), EC 4.1.1.32
   GTP + Oxaloacetate => CO2 + GDP + Phosphoenolpyruvate  (cytosol)
   Genes: WP_092368816.1

17. Phosphoglycerate mutase (PGM), EC 5.4.2.12
   D-Glycerate 2-phosphate <=> 3-Phospho-D-glycerate  (cytosol)
   Genes: WP_092362317.1 or WP_092365812.1 or WP_092366881.1

18. Glycogen phosphorylase (GLCP)
   Glycogen + Phosphate => D-Glucose 1-phosphate  (cytosol)

19. Glucose-1-phosphate adenylyltransferase (GLGC), EC 2.7.7.27
   ATP + D-Glucose 1-phosphate + H+ => ADPglucose + Diphosphate  (cytosol)
   Genes: WP_092371205.1

20. Glycogen synthase (ADPGlc) (GLCS1), EC 2.4.1.21
   ADPglucose => ADP + Glycogen + H+  (cytosol)

Genes: WP_092361742.1, WP_092371498.1, WP_092362187.1, WP_092365685.1, WP_092362061.1, WP_092366373.1, WP_092362491.1, WP_092369719.1, WP_092371112.1, WP_092371100.1, WP_092371205.1, WP_092362481.1, WP_092362483.1, WP_092367572.1, WP_092367575.1, WP_092367578.1, WP_092369809.1, WP_092368816.1, WP_092363831.1, WP_092363464.1, WP_092362317.1, WP_092365812.1, WP_092366881.1, WP_092363375.1, WP_092368909.1, WP_092361925.1